AGORA2 Brevibacterium casei S18: Vitamin B6 metabolism
Organism: Brevibacterium casei S18
13 reactions and 17 genes.

1. Erythrose 4-phosphate dehydrogenase (E4PD), EC 1.2.1.72
   D-Erythrose 4-phosphate + H2O + NAD+ <=> 4-Phospho-D-erythronate + 2 H+ + NADH  (cytosol)
   Genes: 1229781.4.1423.peg or 1229781.4.3128.peg
   MetaNetX MNXR1822

2. Erythronate 4-phosphate (4per) dehydrogenase (PERD), EC 1.1.1.290
   4-Phospho-D-erythronate + NAD+ <=> H+ + NADH + 2-Oxo-3-hydroxy-4-phosphobutanoate  (cytosol)
   Genes: 1229781.4.1306_4.peg or 1229781.4.1850_4.peg or 1229781.4.2359_4.peg or 1229781.4.2361_4.peg
   MetaNetX MNXR4160

3. O-Phospho-4-hydroxy-L-threonine:2-oxoglutarate aminotransferase (OHPBAT), EC 2.6.1.52
   L-glutamate + 2-Oxo-3-hydroxy-4-phosphobutanoate <=> 2-Oxoglutarate + O-Phospho-4-hydroxy-L-threonine  (cytosol)
   Genes: 1229781.4.958.peg
   MetaNetX MNXR32039

4. 4-Hydroxy-L-threonine synthase (4HTHRS), EC 4.2.3.1
   H2O + O-Phospho-4-hydroxy-L-threonine => 4-Hydroxy-L-threonine + phosphate  (cytosol)
   Genes: g.25726.CDS.28
   MetaNetX MNXR239

5. NAD-dependent threonine 4-phosphate dehydrogenase (PHTHRDH), EC 1.1.1.262
   NAD+ + O-Phospho-4-hydroxy-L-threonine <=> 2-Amino-3-oxo-4-phosphonooxybutyrate + H+ + NADH  (cytosol)
   Genes: 1229781.4.2688_6.peg or 1229781.4.96_7.peg
   MetaNetX MNXR85368

6. 4-hydroxythreonine-4-phosphate dehydrogenase (AMOPBHL), EC 1.1.1.262
   2-Amino-3-oxo-4-phosphonooxybutyrate + H+ => 3-Amino-2-oxopropyl phosphate + CO2  (cytosol)
   Genes: g.25726.CDS.2204 or g.25726.CDS.637
   MetaNetX MNXR85587

7. Pyridoxine biosynthesis glutamine amidotransferase (PLPS), EC 2.4.2.-
   Glyceraldehyde 3-phosphate + L-glutamine + D-ribulose 5-phosphate(2-) => L-glutamate + 3 H2O + H+ + phosphate + Pyridoxal 5-phosphate  (cytosol)
   Genes: 1229781.4.peg.337
   MetaNetX MNXR79873

8. Pyridoxamine Kinase (PYDAMK), EC 2.7.1.35
   ATP + Pyridoxamine => ADP + H+ + Pyridoxamine 5-phosphate  (cytosol)
   Genes: g.25726.CDS.448
   Rhea 25107; KEGG R02493; MetaNetX MNXR103357

9. Pyridoxamine 5-Phosphate Oxidase (PYAM5POr), EC 1.4.3.5
   H2O + O2 + Pyridoxamine 5-phosphate => Hydrogen peroxide + Ammonium + Pyridoxal 5-phosphate  (cytosol)
   Genes: 1229781.4.peg.957
   MetaNetX MNXR84084

10. Pyridoxal Kinase (PYDXK), EC 2.7.1.35
   ATP + Pyridoxal => ADP + H+ + Pyridoxal 5-phosphate  (cytosol)
   Genes: 1229781.4.716_12.peg
   Rhea 10227; KEGG R00174; MetaNetX MNXR103361

11. Pyridoxine Kinase (PYDXNK), EC 2.7.1.35
   ATP + Pyridoxine => ADP + H+ + Pyridoxine 5-phosphate  (cytosol)
   Genes: g.25726.CDS.448
   Rhea 25111; KEGG R01909; MetaNetX MNXR103362

12. Pyridoxine 5-Phosphate Oxidase (PDX5PO), EC 1.4.3.5
   O2 + Pyridoxine 5-phosphate => Hydrogen peroxide + Pyridoxal 5-phosphate  (cytosol)
   Genes: 1229781.4.957.peg
   MetaNetX MNXR4138

13. pyridoxine 5-phosphate oxidase (anaerboic (PDX5PO2), EC 1.4.3.5
   NAD+ + Pyridoxine 5-phosphate => H+ + NADH + Pyridoxal 5-phosphate  (cytosol)
   Genes: 1229781.4.peg.957